NAD(+) biosynthesis in Paenibacillus etheri

Class: Cofactor biosynthesis. Proteins placed by automatic annotation (unreviewed entries).

Sub-pathway: iminoaspartate from L-aspartate (oxidase route)
Step 1 of 1: L-aspartate oxidase (EC 1.4.3.16). Genes: UQ64_00250 (A0A0W1B5J2)
  L-aspartate + O2 = iminosuccinate + H2O2 [RHEA:25876]

Sub-pathway: nicotinate D-ribonucleotide from nicotinate
Step 1 of 1: nicotinate phosphoribosyltransferase (EC 6.3.4.21). Genes: UQ64_13050 (A0A0W1AZU3)
  5-phospho-alpha-D-ribose 1-diphosphate + nicotinate + ATP + H2O = nicotinate beta-D-ribonucleotide + ADP + phosphate + diphosphate [RHEA:36163]

Sub-pathway: quinolinate from iminoaspartate
Step 1 of 1: quinolinate synthase (EC 2.5.1.72). Genes: nadA (UQ64_00245, A0A0W1B576)
  iminosuccinate + dihydroxyacetone phosphate = quinolinate + phosphate + 2 H2O + H(+) [RHEA:25888]

Sub-pathway: nicotinate D-ribonucleotide from quinolinate
Step 1 of 1: nicotinate-nucleotide diphosphorylase (carboxylating) (EC 2.4.2.19). Genes: UQ64_00255 (A0A0W1B5B8)
  nicotinate beta-D-ribonucleotide + CO2 + diphosphate = quinolinate + 5-phospho-alpha-D-ribose 1-diphosphate + 2 H(+) [RHEA:12733]

Sub-pathway: deamido-NAD(+) from nicotinate D-ribonucleotide
Step 1 of 1: nicotinate-nucleotide adenylyltransferase (EC 2.7.7.18). Genes: nadD (UQ64_23420, A0A0W1ATJ5)
  nicotinate beta-D-ribonucleotide + ATP + H(+) = deamido-NAD(+) + diphosphate [RHEA:22860]

Sub-pathway: NAD(+) from deamido-NAD(+) (ammonia route)
Step 1 of 1: NAD(+) synthase (EC 6.3.1.5). Genes: nadE (UQ64_02735, A0A0W1APU1)
  deamido-NAD(+) + NH4(+) + ATP = AMP + diphosphate + NAD(+) + H(+) [RHEA:21188]
